Sulfur metabolism - Streptomyces hundungensis
KEGG pathway shun00920
Organism: Streptomyces hundungensis (Prokaryotes > Bacteria > Actinomycetota > Streptomyces)
The steps and any description are KEGG's general ones. This genome's genes are matched to them by orthology.
Class: Metabolism > Energy metabolism

Sulfur is an essential element for life and the metabolism of organic sulfur compounds plays an important role in the global sulfur cycle. Sulfur occurs in various oxidation states ranging from +6 in sulfate to -2 in sulfide (H2S). Sulfate reduction can occur in both an energy consuming assimilatory pathway and an energy producing dissimilatory pathway. The assimilatory pathway, which is found in a wide range of organisms, produces reduced sulfur compounds for the biosynthesis of S-containing amino acids and does not lead to direct excretion of sulfide. In the dissimilatory pathway, which is restricted to obligatory anaerobic bacterial and archaeal lineages, sulfate (or sulfur) is the terminal electron acceptor of the respiratory chain producing large quantities of inorganic sulfide. Both pathways start from the activation of sulfate by reaction with ATP to form adenylyl sulfate (APS). In the assimilatory pathway APS is converted to 3'-phosphoadenylyl sulfate (PAPS) and then reduced to sulfite, and sulfite is further reduced to sulfide by the assimilatory sulfite reductase. In the dissimilatory pathway APS is directly reduced to sulfite, and sulfite is further reduced to sulfide by the dissimilatory sulfite reductase. The capacity for oxidation of sulfur is quite widespread among bacteria and archaea, comprising phototrophs and chemolithoautotrophs. The SOX (sulfur-oxidation) system is a well-known sulfur oxidation pathway and is found in both photosynthetic and non-photosynthetic sulfur-oxidizing bacteria. Green sulfur bacteria and purple sulfur bacteria carry out anoxygenic photosynthesis with reduced sulfur compounds such as sulfide and elemental sulfur, as well as thiosulfate (in some species with the SOX system), as the electron donor for photoautotrophic growth. In some chemolithoautotrophic sulfur oxidizers (such as Thiobacillus denitrificans), it has been suggested that dissimilatory sulfur reduction enzymes operate in the reverse direction, forming a sulfur oxidation pathway from sulfite to APS and then to sulfate.

Assimilatory sulfate reduction, sulfate => H2S (module M00176, complete in this genome):
(1) Sulfate <=> Adenylyl sulfate. ATP + Sulfate <=> Diphosphate + Adenylyl sulfate (R00529, EC 2.7.7.4). Catalysed by sulfate adenylyltransferase subunit 1: cysNC (DWB77_01788); sulfate adenylyltransferase subunit 2: cysD (DWB77_01787).
(2) Adenylyl sulfate => 3'-Phosphoadenylyl sulfate. ATP + Adenylyl sulfate <=> ADP + 3'-Phosphoadenylyl sulfate (R00509, EC 2.7.1.25). Catalysed by adenylylsulfate kinase: cysC (DWB77_01786).
(3) 3'-Phosphoadenylyl sulfate => Sulfite. Thioredoxin + 3'-Phosphoadenylyl sulfate <=> Thioredoxin disulfide + Sulfite + Adenosine 3',5'-bisphosphate (R02021, EC 1.8.4.8). Catalysed by phosphoadenosine phosphosulfate reductase: cysH (DWB77_01785).
(4) Sulfite <=> Hydrogen sulfide. Hydrogen sulfide + 6 Oxidized ferredoxin + 3 H2O <=> Sulfite + 6 Reduced ferredoxin + 6 H+ (R00859, EC 1.8.7.1). Catalysed by sulfite reductase (ferredoxin): sir (DWB77_01783).

Further reactions:
O-Acetyl-L-serine + Hydrogen sulfide => L-Cysteine. O-Acetyl-L-serine + Hydrogen sulfide <=> L-Cysteine + Acetate (R00897, EC 2.5.1.47). Catalysed by cysteine synthase: sbnA_2 (DWB77_06588).
Thiosulfate => Tetrathionate. 2 Thiosulfate + Decylubiquinone <=> Tetrathionate + Decylubiquinol (R07177, EC 1.8.5.2). Catalysed by thiosulfate dehydrogenase (quinone) large subunit: DWB77_03125, DWB77_04388.
O-Succinyl-L-homoserine + Hydrogen sulfide => Succinate + L-Homocysteine. O-Succinyl-L-homoserine + Hydrogen sulfide <=> L-Homocysteine + Succinate (R01288, EC 2.5.1.48). Catalysed by cystathionine gamma-synthase: metB (DWB77_02971).
Thiosulfate => Sulfite. Thiosulfate + Cyanide ion <=> Sulfite + Thiocyanate (R01931, EC 2.8.1.1). Catalysed by thiosulfate/3-mercaptopyruvate sulfurtransferase: sseB (DWB77_01990), DWB77_03655.
Alkanesulfonate => Sulfite. Alkanesulfonate + Reduced FMN + Oxygen <=> Aldehyde + FMN + Sulfite + H2O (R07210, EC 1.14.14.5). Catalysed by FMN reductase: ssuE (DWB77_05146); alkanesulfonate monooxygenase: ssuD_2 (DWB77_06512).
Methanesulfonic acid => Sulfite. Methanesulfonic acid + Reduced FMN + Oxygen <=> FMN + Sulfite + H2O + Formaldehyde (R10206, EC 1.14.14.34, 1.14.14.5). Catalysed by FMN reductase: ssuE; alkanesulfonate monooxygenase: ssuD_2.

Other genes on the map:
ssuA_1 (DWB77_01790): Putative aliphatic sulfonates-binding protein [K15553]
ssuA_2 (DWB77_06513): Putative aliphatic sulfonates-binding protein [K15553]
cmpB (DWB77_01792): Bicarbonate transport system permease protein CmpB [K15554]
ssuC (DWB77_06515): Putative aliphatic sulfonates transport permease protein SsuC [K15554]
ssuB_1 (DWB77_01791): Aliphatic sulfonates import ATP-binding protein SsuB [K15555; EC 7.6.2.14]
ssuB_2 (DWB77_06514): Aliphatic sulfonates import ATP-binding protein SsuB [K15555; EC 7.6.2.14]

Modules complete in this genome:
Assimilatory sulfate reduction, sulfate => H2S (M00176)
